Agmatine biosynthesis in Azotobacter chroococcum NCIMB 8003

Class: Amine and polyamine biosynthesis. Proteins placed by automatic annotation (unreviewed entries).

Sub-pathway: agmatine from L-arginine
Step 1 of 1: arginine decarboxylase (EC 4.1.1.19). Genes: speA (Achr_34210, A0A0C4WQ55)
  L-arginine + H(+) = agmatine + CO2 [RHEA:17641]
